Isopentenyl diphosphate biosynthesis via DXP pathway in Desulfurivibrio alkaliphilus AHT 2

Class: Isoprenoid biosynthesis. Proteins placed by automatic annotation (unreviewed entries).

Sub-pathway: isopentenyl diphosphate from 1-deoxy-D-xylulose 5-phosphate
Step 1 of 6: 1-deoxy-D-xylulose-5-phosphate reductoisomerase (EC 1.1.1.267). Genes: dxr (DaAHT2_0973, D6Z2A1)
  2-C-methyl-D-erythritol 4-phosphate + NADP(+) = 1-deoxy-D-xylulose 5-phosphate + NADPH + H(+) [RHEA:13717]
Step 3 of 6: 4-(cytidine 5'-diphospho)-2-C-methyl-D-erythritol kinase (EC 2.7.1.148). Genes: ispE (DaAHT2_0599, D6Z150)
  4-CDP-2-C-methyl-D-erythritol + ATP = 4-CDP-2-C-methyl-D-erythritol 2-phosphate + ADP + H(+) [RHEA:18437]
Step 4 of 6: 2-C-methyl-D-erythritol 2,4-cyclodiphosphate synthase (EC 4.6.1.12); 2-C-methyl-D-erythritol 4-phosphate cytidylyltransferase (EC 2.7.7.60). Genes: ispDF (DaAHT2_0013, D6Z573)
  4-CDP-2-C-methyl-D-erythritol 2-phosphate = 2-C-methyl-D-erythritol 2,4-cyclic diphosphate + CMP [RHEA:23864]
  2-C-methyl-D-erythritol 4-phosphate + CTP + H(+) = 4-CDP-2-C-methyl-D-erythritol + diphosphate [RHEA:13429]
Step 5 of 6: (E)-4-hydroxy-3-methylbut-2-enyl-diphosphate synthase (flavodoxin) (EC 1.17.7.3). Genes: ispG (DaAHT2_0253, D6Z6K5)
  (2E)-4-hydroxy-3-methylbut-2-enyl diphosphate + oxidized [flavodoxin] + H2O + 2 H(+) = 2-C-methyl-D-erythritol 2,4-cyclic diphosphate + reduced [flavodoxin] [RHEA:43604]
Step 6 of 6: 4-hydroxy-3-methylbut-2-enyl diphosphate reductase (EC 1.17.7.4). Genes: ispH (DaAHT2_1060, D6Z2I3)
  dimethylallyl diphosphate + 2 oxidized [2Fe-2S]-[ferredoxin] + H2O = (2E)-4-hydroxy-3-methylbut-2-enyl diphosphate + 2 reduced [2Fe-2S]-[ferredoxin] + 2 H(+) [RHEA:24825]
  isopentenyl diphosphate + 2 oxidized [2Fe-2S]-[ferredoxin] + H2O = (2E)-4-hydroxy-3-methylbut-2-enyl diphosphate + 2 reduced [2Fe-2S]-[ferredoxin] + 2 H(+) [RHEA:24488]
